Transport, Inner Membrane in Dactylococcopsis salina PCC 8305
Subsystem of EMBL GEMs Dactylococcopsis salina PCC 8305, a genome-scale metabolic model of Dactylococcopsis salina PCC 8305. It holds 79 reactions and 33 genes.
The model file names no subsystems; reactions are grouped by the subsystem or pathway that their identifiers have in BiGG, VMH, KEGG or MetaCyc, so a group may be only a fragment of its pathway.

reaction | equation | compartment | EC | gene rule | PMID
2-Acyl-sn-glycero-3-phosphatidate (n-C12:0) transporter via facilitated diffusion (periplasm) | 2-dodecanoyl-sn-glycerol 3-phosphate [periplasm] → 2-dodecanoyl-sn-glycerol 3-phosphate [cytosol] | several | - | - | -
2-Acyl-sn-glycero-3-phosphatidate (n-C14:0) transporter via facilitated diffusion (periplasm) | 2-tetradecanoyl-sn-glycerol 3-phosphate [periplasm] → 2-tetradecanoyl-sn-glycerol 3-phosphate [cytosol] | several | - | - | -
2-Acyl-sn-glycero-3-phosphatidate (n-C14:1) transporter via facilitated diffusion (periplasm) | 2-tetradec-7-enoyl-sn-glycerol 3-phosphate [periplasm] → 2-tetradec-7-enoyl-sn-glycerol 3-phosphate [cytosol] | several | - | - | -
2-Acyl-sn-glycero-3-phosphoethanolamine (n-C12:0) transporter via facilitated diffusion (periplasm) | 2-Acyl-sn-glycero-3-phosphoethanolamine (n-C12:0) [periplasm] → 2-Acyl-sn-glycero-3-phosphoethanolamine (n-C12:0) [cytosol] | several | - | - | -
2-Acyl-sn-glycero-3-phosphoethanolamine (n-C14:0) transporter via facilitated diffusion (periplasm) | 2-Acyl-sn-glycero-3-phosphoethanolamine (n-C14:0) [periplasm] → 2-Acyl-sn-glycero-3-phosphoethanolamine (n-C14:0) [cytosol] | several | - | - | -
2-Acyl-sn-glycero-3-phosphoethanolamine (n-C14:1) transporter via facilitated diffusion (periplasm) | 2-Acyl-sn-glycero-3-phosphoethanolamine (n-C14:1) [periplasm] → 2-Acyl-sn-glycero-3-phosphoethanolamine (n-C14:1) [cytosol] | several | - | - | -
2-Acyl-sn-glycero-3-phosphoethanolamine (n-C16:0) transporter via facilitated diffusion (periplasm) | 2-Acyl-sn-glycero-3-phosphoethanolamine (n-C16:0) [periplasm] → 2-Acyl-sn-glycero-3-phosphoethanolamine (n-C16:0) [cytosol] | several | - | - | -
2-Acyl-sn-glycero-3-phosphoethanolamine (n-C16:1) transporter via facilitated diffusion (periplasm) | 2-Acyl-sn-glycero-3-phosphoethanolamine (n-C16:1) [periplasm] → 2-Acyl-sn-glycero-3-phosphoethanolamine (n-C16:1) [cytosol] | several | - | - | -
2-Acyl-sn-glycero-3-phosphoethanolamine (n-C18:0) transporter via facilitated diffusion (periplasm) | 2-Acyl-sn-glycero-3-phosphoethanolamine (n-C18:0) [periplasm] → 2-Acyl-sn-glycero-3-phosphoethanolamine (n-C18:0) [cytosol] | several | - | - | -
2-Acyl-sn-glycero-3-phosphoethanolamine (n-C18:1) transporter via facilitated diffusion (periplasm) | 2-Acyl-sn-glycero-3-phosphoethanolamine (n-C18:1) [periplasm] → 2-Acyl-sn-glycero-3-phosphoethanolamine (n-C18:1) [cytosol] | several | - | - | -
2-Acyl-sn-glycero-3-phosphoglycerol (n-C12:0) transporter via facilitated diffusion (periplasm) | 2-Acyl-sn-glycero-3-phosphoglycerol (n-C12:0) [periplasm] → 2-Acyl-sn-glycero-3-phosphoglycerol (n-C12:0) [cytosol] | several | - | - | -
2-Acyl-sn-glycero-3-phosphoglycerol (n-C16:0) transporter via facilitated diffusion (periplasm) | 2-Acyl-sn-glycero-3-phosphoglycerol (n-C16:0) [periplasm] → 2-Acyl-sn-glycero-3-phosphoglycerol (n-C16:0) [cytosol] | several | - | - | -
2-Acyl-sn-glycero-3-phosphoglycerol (n-C16:1) transporter via facilitated diffusion (periplasm) | 2-Acyl-sn-glycero-3-phosphoglycerol (n-C16:1) [periplasm] → 2-Acyl-sn-glycero-3-phosphoglycerol (n-C16:1) [cytosol] | several | - | - | -
2-Acyl-sn-glycero-3-phosphoglycerol (n-C18:1) transporter via facilitated diffusion (periplasm) | 2-Acyl-sn-glycero-3-phosphoglycerol (n-C18:1) [periplasm] → 2-Acyl-sn-glycero-3-phosphoglycerol (n-C18:1) [cytosol] | several | - | - | -
3-hydroxypropionate transport via proton symport (periplasm) | 3-Hydroxypropanoate [cytosol] + H+ [cytosol] → 3-Hydroxypropanoate [periplasm] + H+ [periplasm] | several | - | - | -
3OXOADPt LPAREN pp RPAREN | H+ [periplasm] + 3-Oxoadipate [periplasm] ⇌ H+ [cytosol] + 3-Oxoadipate [cytosol] | several | - | - | -
4 hydroxyphenylacetate transport in via proton symport periplasm | H+ [periplasm] + 4-Hydroxyphenylacetate [periplasm] → H+ [cytosol] + 4-Hydroxyphenylacetate [cytosol] | several | - | - | -
Adenine transport via proton symport (reversible) (periplasm) | Adenine [periplasm] + H+ [periplasm] ⇌ Adenine [cytosol] + H+ [cytosol] | several | - | WP_015228208.1 | -
L-alanine transport via ABC system (periplasm) | ATP [cytosol] + H2O [cytosol] + L-Alanine [periplasm] → ADP [cytosol] + L-Alanine [cytosol] + H+ [cytosol] + Phosphate [cytosol] | several | - | WP_015228222.1 and WP_015228744.1 and WP_015229517.1 and WP_015230032.1 and WP_015230033.1 | -
D-alanyl-D-alanine (DalaDala) transport via ABC system (periplasm) | ATP [cytosol] + H2O [cytosol] + D-Alanyl-D-alanine [periplasm] → ADP [cytosol] + D-Alanyl-D-alanine [cytosol] + H+ [cytosol] + Phosphate [cytosol] | several | - | - | -
L-arginine transport via ABC system (periplasm) | ATP [cytosol] + H2O [cytosol] + L-Arginine [periplasm] → ADP [cytosol] + L-Arginine [cytosol] + H+ [cytosol] + Phosphate [cytosol] | several | 3.6.3.21 | WP_015228203.1 and WP_041235646.1 | -
Calcium transport via ABC system (periplasm) | ATP [cytosol] + Calcium [cytosol] + H2O [cytosol] → ADP [cytosol] + H+ [cytosol] + Phosphate [cytosol] + Calcium [periplasm] | several | 3.6.3.8 | - | -
L-carnitine transport via ABC system (periplasm) | ATP [cytosol] + H2O [cytosol] + L-Carnitine [periplasm] → ADP [cytosol] + L-Carnitine [cytosol] + H+ [cytosol] + Phosphate [cytosol] | several | - | WP_015229403.1 and WP_015230685.1 and WP_015230686.1 | -
L-carnitine outward transport (H+ antiport) | L-Carnitine [periplasm] + H+ [periplasm] ⇌ L-Carnitine [cytosol] + H+ [cytosol] | several | - | - | -
D-carnitine transport via ABC system (periplasm) | ATP [cytosol] + H2O [cytosol] + D-Carnitine [periplasm] → ADP [cytosol] + D-Carnitine [cytosol] + H+ [cytosol] + Phosphate [cytosol] | several | - | WP_015229403.1 and WP_015230685.1 and WP_015230686.1 | -
D-carnitine outward transport (H+ antiport) | D-Carnitine [periplasm] + H+ [periplasm] ⇌ D-Carnitine [cytosol] + H+ [cytosol] | several | - | - | -
Crotonobetaine transport via ABC system (periplasm) | ATP [cytosol] + H2O [cytosol] + Crotonobetaine [periplasm] → ADP [cytosol] + Crotonobetaine [cytosol] + H+ [cytosol] + Phosphate [cytosol] | several | - | WP_015229403.1 and WP_015230685.1 and WP_015230686.1 | -
Cronobetaine outward transport (H+ antiport) | Crotonobetaine [periplasm] + H+ [periplasm] ⇌ Crotonobetaine [cytosol] + H+ [cytosol] | several | - | - | -
Copper transport via ABC system (periplasm) | ATP [cytosol] + H2O [cytosol] + Cu2+ [periplasm] → ADP [cytosol] + Cu2+ [cytosol] + H+ [cytosol] + Phosphate [cytosol] | several | 3.6.3.4 | WP_015230701.1 | -
D-alanine transport in via proton symport (periplasm) | D-Alanine [periplasm] + H+ [periplasm] → D-Alanine [cytosol] + H+ [cytosol] | several | - | - | -
Formaldehyde transport via diffusion (periplasm) | Formaldehyde [periplasm] ⇌ Formaldehyde [cytosol] | several | - | none (spontaneous) | -
Enterochelin transport2 via ABC system periplasm | ATP [cytosol] + Enterochelin [cytosol] + H2O [cytosol] → ADP [cytosol] + H+ [cytosol] + Phosphate [cytosol] + Enterochelin [periplasm] | several | - | WP_015229643.1 | -
Formamide transport | Formamide [cytosol] ⇌ Formamide [periplasm] | several | - | - | -
Sn-glycerol-3-phosphocholine transport via ABC system (periplasm) | ATP [cytosol] + H2O [cytosol] + Sn-Glycero-3-phosphocholine [periplasm] → ADP [cytosol] + Sn-Glycero-3-phosphocholine [cytosol] + H+ [cytosol] + Phosphate [cytosol] | several | - | - | -
D-glucuronate transport via proton symport, reversible (periplasm) | D-Glucuronate [periplasm] + H+ [periplasm] ⇌ D-Glucuronate [cytosol] + H+ [cytosol] | several | - | WP_015228248.1 | -
L-glutamine transport via ABC system (periplasm) | ATP [cytosol] + H2O [cytosol] + L-Glutamine [periplasm] → ADP [cytosol] + L-Glutamine [cytosol] + H+ [cytosol] + Phosphate [cytosol] | several | 3.6.3.21 | (WP_015228203.1 and WP_041235646.1) or (WP_015228222.1 and WP_015228744.1 and WP_015229517.1 and WP_015230032.1 and WP_015230033.1) | -
Sn-Glycerol 3-phosphate transport via ABC system (periplasm) | ATP [cytosol] + H2O [cytosol] + Glycerol 3-phosphate [periplasm] → ADP [cytosol] + Glycerol 3-phosphate [cytosol] + H+ [cytosol] + Phosphate [cytosol] | several | 3.6.3.20 | - | -
Guanine transport in via proton symport (periplasm) | Guanine [periplasm] + H+ [periplasm] → Guanine [cytosol] + H+ [cytosol] | several | - | WP_015228208.1 | -
Bicarbonate transport (Na/HCO3 cotransport periplasme) | Sodium [periplasm] + Bicarbonate [periplasm] → Bicarbonate [cytosol] + Sodium [cytosol] | several | - | WP_015229972.1 or WP_015230962.1 | -
H2O transport via diffusion (periplasm) | H2O [periplasm] ⇌ H2O [cytosol] | several | - | none (spontaneous) | -
L-histidine transport via ABC system (periplasm) | ATP [cytosol] + H2O [cytosol] + L-Histidine [periplasm] → ADP [cytosol] + H+ [cytosol] + L-Histidine [cytosol] + Phosphate [cytosol] | several | 3.6.3.21 | (WP_015228203.1 and WP_041235646.1) or (WP_015228222.1 and WP_015228744.1 and WP_015229517.1 and WP_015230032.1 and WP_015230033.1) | -
3-(3-hydroxyphenyl)propionate transport via proton symport, reversible (periplasm) | 3-(3-hydroxy-phenyl)propionate [periplasm] + H+ [periplasm] ⇌ 3-(3-hydroxy-phenyl)propionate [cytosol] + H+ [cytosol] | several | - | WP_015228641.1 | -
Na+/myo-inositol symporter (periplasm) | Myo-Inositol [periplasm] + Sodium [periplasm] → Myo-Inositol [cytosol] + Sodium [cytosol] | several | - | WP_015231065.1 | -
KDO(2)-lipid IV A transport via ABC system (periplasm) | ATP [cytosol] + H2O [cytosol] + KDO(2)-lipid IV(A) [cytosol] → ADP [cytosol] + H+ [cytosol] + Phosphate [cytosol] + KDO(2)-lipid IV(A) [periplasm] | several | - | WP_015228850.1 or WP_015229932.1 or WP_015230039.1 | -
L-leucine transport via ABC system (periplasm) | ATP [cytosol] + H2O [cytosol] + L-Leucine [periplasm] → ADP [cytosol] + H+ [cytosol] + L-Leucine [cytosol] + Phosphate [cytosol] | several | - | WP_015228222.1 and WP_015228744.1 and WP_015229517.1 and WP_015230032.1 and WP_015230033.1 | -
L-methionine transport via ABC system (periplasm) | ATP [cytosol] + H2O [cytosol] + L-Methionine [periplasm] → ADP [cytosol] + H+ [cytosol] + L-Methionine [cytosol] + Phosphate [cytosol] | several | - | WP_015229837.1 and WP_015229838.1 | -
Phosphatidate transport via ABC system (n-C12:0, periplasm) | ATP [cytosol] + H2O [cytosol] + 1,2-didodecanoyl-sn-glycerol 3-phosphate [cytosol] → ADP [cytosol] + H+ [cytosol] + Phosphate [cytosol] + 1,2-didodecanoyl-sn-glycerol 3-phosphate [periplasm] | several | - | WP_015228850.1 or WP_015229932.1 or WP_015230039.1 | -
Phosphatidate transport via ABC system (n-C14:0, periplasm) | ATP [cytosol] + H2O [cytosol] + 1,2-ditetradecanoyl-sn-glycerol 3-phosphate [cytosol] → ADP [cytosol] + H+ [cytosol] + Phosphate [cytosol] + 1,2-ditetradecanoyl-sn-glycerol 3-phosphate [periplasm] | several | - | WP_015228850.1 or WP_015229932.1 or WP_015230039.1 | -
Phosphatidate transport via ABC system (n-C14:1, periplasm) | ATP [cytosol] + H2O [cytosol] + 1,2-ditetradec-7-enoyl-sn-glycerol 3-phosphate [cytosol] → ADP [cytosol] + H+ [cytosol] + Phosphate [cytosol] + 1,2-ditetradec-7-enoyl-sn-glycerol 3-phosphate [periplasm] | several | - | WP_015228850.1 or WP_015229932.1 or WP_015230039.1 | -
Phosphatidylethanolamine transport via ABC system (n-C12:0, periplasm) | ATP [cytosol] + H2O [cytosol] + Phosphatidylethanolamine (didodecanoyl, n-C12:0) [cytosol] → ADP [cytosol] + H+ [cytosol] + Phosphate [cytosol] + Phosphatidylethanolamine (didodecanoyl, n-C12:0) [periplasm] | several | - | WP_015228850.1 or WP_015229932.1 or WP_015230039.1 | -
Phosphatidylethanolamine transport via ABC system (n-C14:0, periplasm) | ATP [cytosol] + H2O [cytosol] + Phosphatidylethanolamine (ditetradecanoyl, n-C14:0) [cytosol] → ADP [cytosol] + H+ [cytosol] + Phosphate [cytosol] + Phosphatidylethanolamine (ditetradecanoyl, n-C14:0) [periplasm] | several | - | WP_015228850.1 or WP_015229932.1 or WP_015230039.1 | -
Phosphatidylethanolamine transport via ABC system (n-C14:1, periplasm) | ATP [cytosol] + H2O [cytosol] + Phosphatidylethanolamine (ditetradec-7-enoyl, n-C14:1) [cytosol] → ADP [cytosol] + H+ [cytosol] + Phosphate [cytosol] + Phosphatidylethanolamine (ditetradec-7-enoyl, n-C14:1) [periplasm] | several | - | WP_015228850.1 or WP_015229932.1 or WP_015230039.1 | -
Phosphatidylethanolamine transport via ABC system (n-C16:0, periplasm) | ATP [cytosol] + H2O [cytosol] + Phosphatidylethanolamine (dihexadecanoyl, n-C16:0) [cytosol] → ADP [cytosol] + H+ [cytosol] + Phosphate [cytosol] + Phosphatidylethanolamine (dihexadecanoyl, n-C16:0) [periplasm] | several | - | WP_015228850.1 or WP_015229932.1 or WP_015230039.1 | -
Phosphatidylethanolamine transport via ABC system (n-C16:1, periplasm) | ATP [cytosol] + H2O [cytosol] + Phosphatidylethanolamine (dihexadec-9enoyl, n-C16:1) [cytosol] → ADP [cytosol] + H+ [cytosol] + Phosphate [cytosol] + Phosphatidylethanolamine (dihexadec-9enoyl, n-C16:1) [periplasm] | several | - | WP_015228850.1 or WP_015229932.1 or WP_015230039.1 | -
Phosphatidylethanolamine transport via ABC system (n-C18:0, periplasm) | ATP [cytosol] + H2O [cytosol] + Phosphatidylethanolamine (dioctadecanoyl, n-C18:0) [cytosol] → ADP [cytosol] + H+ [cytosol] + Phosphate [cytosol] + Phosphatidylethanolamine (dioctadecanoyl, n-C18:0) [periplasm] | several | - | WP_015228850.1 or WP_015229932.1 or WP_015230039.1 | -
Phosphatidylethanolamine transport via ABC system (n-C18:1, periplasm) | ATP [cytosol] + H2O [cytosol] + Phosphatidylethanolamine (dioctadec-11-enoyl, n-C18:1) [cytosol] → ADP [cytosol] + H+ [cytosol] + Phosphate [cytosol] + Phosphatidylethanolamine (dioctadec-11-enoyl, n-C18:1) [periplasm] | several | - | WP_015228850.1 or WP_015229932.1 or WP_015230039.1 | -
Phosphatidylglycerol transport via ABC system (n-C12:0, periplasm) | ATP [cytosol] + H2O [cytosol] + Phosphatidylglycerol (didodecanoyl, n-C12:0) [cytosol] → ADP [cytosol] + H+ [cytosol] + Phosphate [cytosol] + Phosphatidylglycerol (didodecanoyl, n-C12:0) [periplasm] | several | - | WP_015228850.1 or WP_015229932.1 or WP_015230039.1 | -
Phosphatidylglycerol transport via ABC system (n-C16:0, periplasm) | ATP [cytosol] + H2O [cytosol] + Phosphatidylglycerol (dihexadecanoyl, n-C16:0) [cytosol] → ADP [cytosol] + H+ [cytosol] + Phosphate [cytosol] + Phosphatidylglycerol (dihexadecanoyl, n-C16:0) [periplasm] | several | - | WP_015228850.1 or WP_015229932.1 or WP_015230039.1 | -
Phosphatidylglycerol transport via ABC system (n-C16:1, periplasm) | ATP [cytosol] + H2O [cytosol] + Phosphatidylglycerol (dihexadec-9-enoyl, n-C16:1) [cytosol] → ADP [cytosol] + H+ [cytosol] + Phosphate [cytosol] + Phosphatidylglycerol (dihexadec-9-enoyl, n-C16:1) [periplasm] | several | - | WP_015228850.1 or WP_015229932.1 or WP_015230039.1 | -
Phosphatidylglycerophosphate transport via ABC system (n-C16:0, periplasm) | ATP [cytosol] + H2O [cytosol] + Phosphatidylglycerophosphate (dihexadecanoyl, n-C16:0) [cytosol] → ADP [cytosol] + H+ [cytosol] + Phosphate [cytosol] + Phosphatidylglycerophosphate (dihexadecanoyl, n-C16:0) [periplasm] | several | - | WP_015228850.1 or WP_015229932.1 or WP_015230039.1 | -
Phosphatidylglycerophosphate transport via ABC system (n-C16:1, periplasm) | ATP [cytosol] + H2O [cytosol] + Phosphatidylglycerophosphate (dihexadec-9-enoyl, n-C16:1) [cytosol] → ADP [cytosol] + H+ [cytosol] + Phosphate [cytosol] + Phosphatidylglycerophosphate (dihexadec-9-enoyl, n-C16:1) [periplasm] | several | - | WP_015228850.1 or WP_015229932.1 or WP_015230039.1 | -
Phosphatidylglycerophosphate transport via ABC system (n-C18:1, periplasm) | ATP [cytosol] + H2O [cytosol] + Phosphatidylglycerophosphate (dioctadec-11-enoyl, n-C18:1) [cytosol] → ADP [cytosol] + H+ [cytosol] + Phosphate [cytosol] + Phosphatidylglycerophosphate (dioctadec-11-enoyl, n-C18:1) [periplasm] | several | - | WP_015228850.1 or WP_015229932.1 or WP_015230039.1 | -
L-proline transport via ABC system (periplasm) | ATP [cytosol] + H2O [cytosol] + L-Proline [periplasm] → ADP [cytosol] + H+ [cytosol] + Phosphate [cytosol] + L-Proline [cytosol] | several | - | (WP_015229403.1 and WP_015230685.1 and WP_015230686.1) or (WP_015228222.1 and WP_015228744.1 and WP_015229517.1 and WP_015230032.1 and WP_015230033.1) | -
L-proline reversible transport via proton symport (periplasm) | H+ [periplasm] + L-Proline [periplasm] ⇌ H+ [cytosol] + L-Proline [cytosol] | several | - | WP_015229888.1 | -
Na+/Proline-L symporter (periplasm) | Sodium [periplasm] + L-Proline [periplasm] → Sodium [cytosol] + L-Proline [cytosol] | several | - | WP_015229216.1 | -
Putrescine transport via ABC system (periplasm) | ATP [cytosol] + H2O [cytosol] + Putrescine [periplasm] → ADP [cytosol] + H+ [cytosol] + Phosphate [cytosol] + Putrescine [cytosol] | several | 3.6.3.31 | WP_015228200.1 | -
Pyridoxamine import | Pyridoxamine [periplasm] → Pyridoxamine [cytosol] | several | - | - | -
Salmochelin S4 transport via ABC system periplasm | ATP [cytosol] + H2O [cytosol] + Salmochelin-S4 [cytosol] → ADP [cytosol] + H+ [cytosol] + Phosphate [cytosol] + Salmochelin-S4 [periplasm] | several | - | WP_015229643.1 | -
D Tartrate facilitated transport periplasm | D-tartrate [periplasm] ⇌ D-tartrate [cytosol] | several | - | - | -
Xanthine transport in via proton symport (periplasm) | H+ [periplasm] + Xanthine [periplasm] → H+ [cytosol] + Xanthine [cytosol] | several | - | WP_015228208.1 | -
Xanthine reversible transport (periplasm) | Xanthine [periplasm] ⇌ Xanthine [cytosol] | several | - | - | -
Iron(II) transport out via antiport (periplasm) | Fe2+ [cytosol] + H+ [periplasm] + Potassium [periplasm] → H+ [cytosol] + Potassium [cytosol] + Fe2+ [periplasm] | several | - | - | -
Ammonium transport out via K+ antiport (periplasm) | Potassium [cytosol] + Ammonium [periplasm] → Ammonium [cytosol] + Potassium [periplasm] | several | - | - | -
Glutathione export via ABC system (cytoplasm to periplasm) | ATP [cytosol] + Reduced glutathione [cytosol] + H2O [cytosol] → ADP [cytosol] + H+ [cytosol] + Phosphate [cytosol] + Reduced glutathione [periplasm] | several | - | WP_015228305.1 | -
Reduced glutathione via ABC system (periplasm) | ATP [cytosol] + H2O [cytosol] + Reduced glutathione [periplasm] → ADP [cytosol] + Reduced glutathione [cytosol] + H+ [cytosol] + Phosphate [cytosol] | several | - | WP_015227949.1 and WP_015228295.1 and WP_015228712.1 and WP_015228741.1 | -
Indole transport via proton symport, irreversible (periplasm) | H+ [cytosol] + Indole [cytosol] → H+ [periplasm] + Indole [periplasm] | several | - | WP_015228942.1 | -
Indole transport via proton symport, reversible (periplasm) | H+ [periplasm] + Indole [periplasm] ⇌ H+ [cytosol] + Indole [cytosol] | several | - | - | -
Melibiose transport in via symport (periplasm) | H+ [periplasm] + Melibiose [periplasm] → H+ [cytosol] + Melibiose [cytosol] | several | - | WP_015228467.1 | -
Melibiose transport in via antiport (periplasm) | Melibiose [cytosol] + H+ [periplasm] → H+ [cytosol] + Melibiose [periplasm] | several | - | - | -

Genes: WP_015228208.1, WP_015228222.1, WP_015228744.1, WP_015229517.1, WP_015230032.1, WP_015230033.1, WP_015228203.1, WP_041235646.1, WP_015229403.1, WP_015230685.1, WP_015230686.1, WP_015230701.1, WP_015229643.1, WP_015228248.1, WP_015228305.1, WP_015227949.1, WP_015228295.1, WP_015228712.1, WP_015228741.1, WP_015229972.1, WP_015230962.1, WP_015228641.1, WP_015228942.1, WP_015231065.1, WP_015228850.1, WP_015229932.1, WP_015230039.1, WP_015228467.1, WP_015229837.1, WP_015229838.1, WP_015229888.1, WP_015229216.1, WP_015228200.1